Pathway: Ubiquitin mediated proteolysis - Tympanuchus pallidicinctus (lesser prairie-chicken)
KEGG pathway tpai04120
Organism: Tympanuchus pallidicinctus (lesser prairie-chicken) (Eukaryotes > Animals > Birds > Galliformes)
Derived from the reference map by orthology, which does not show that the pathway is active here.
Class: Genetic Information Processing > Folding, sorting and degradation

Protein ubiquitination plays an important role in eukaryotic cellular processes. It mainly functions as a signal for 26S proteasome dependent protein degradation. The addition of ubiquitin to proteins being degraded is performed by a reaction cascade consisting of three enzymes, named E1 (ubiquitin activating enzyme), E2 (ubiquitin conjugating enzyme), and E3 (ubiquitin ligase). Each E3 has specificity to its substrate, or proteins to be targeted by ubiquitination. Many E3s are discovered in eukaryotes and they are classified into four types: HECT type, U-box type, single RING-finger type, and multi-subunit RING-finger type. Multi-subunit RING-finger E3s are exemplified by cullin-Rbx E3s and APC/C. They consist of a RING-finger-containing subunit (RBX1 or RBX2) that functions to bind E2s, a scaffold-like cullin molecule, adaptor proteins, and a target recognizing subunit that binds substrates.

[Genes]
UBB (128083592): polyubiquitin-B isoform X1 [K08770]
128084744: polyubiquitin-B isoform X1 [K08770]
UBA52 (128088914): ubiquitin-60S ribosomal protein L40 [K02927]
RPS27A (128080690): ubiquitin-40S ribosomal protein S27a [K02977]
UBA2 (128082321): SUMO-activating enzyme subunit 2 [K10685; EC 6.2.1.45]
UBA3 (128078278): NEDD8-activating enzyme E1 catalytic subunit isoform X1 [K10686; EC 6.2.1.64]
UBA6 (128080707): ubiquitin-like modifier-activating enzyme 6 isoform X1 [K10699; EC 6.2.1.45]
UBE2A (128076061): ubiquitin-conjugating enzyme E2 [K10573; EC 2.3.2.23]
UBE2B (128083846): ubiquitin-conjugating enzyme E2 [K10574; EC 2.3.2.23]
UBE2C (128080883): ubiquitin-conjugating enzyme E2 [K06688; EC 2.3.2.23]

[Related pathways]
Proteasome
